# Protein biosynthesis > ribosome biogenesis > large ribosomal subunit (LSU) > LSU processome > pre-60S ribosomal subunit nuclear assembly > assembly factor (EBP2)

Organism: Ananas comosus
Source: MapMan bin assignment (PLAZA 5.0)

Genes assigned to this bin (1):
- LOC109713875 (probable rRNA-processing protein EBP2 homolog)

Identifier: 17.1.2.2.1.5
Parent bin: Protein biosynthesis > ribosome biogenesis > large ribosomal subunit (LSU) > LSU processome > pre-60S ribosomal subunit nuclear assembly
